One subsystem of 2763645.3 (emmamglass/ProbioticsAndWomensHealth), a genome-scale metabolic model of Lentihominibacter hominis: 10 reactions and 10 genes.
The model file names no subsystems; reactions are grouped by the subsystem or pathway that their identifiers have in BiGG, VMH, KEGG or MetaCyc, so a group may be only a fragment of its pathway.
The model names genes by KEGG entries, such as lrs:PX52LOC_04805. These are probably homologs, not this organism's own genes.

- 3-Indoleacetonitrile + 2 H2O <-> Indoleacetate + NH3 in the cytosol. 3-Indoleacetonitrile aminohydrolase (EC 3.5.5.1), encoded by lrs:PX52LOC_04805.
- Indoleacetaldehyde + H2O + NAD <-> NADH + 2 H+ + Indoleacetate in the cytosol. Indole-3-acetaldehyde:NAD+ oxidoreductase (EC 1.2.1.3), encoded by dov:DSCO28_43750.
- Serotonin + Acetyl-CoA -> N-Acetylserotonin + CoA + H+ in the cytosol. Acetyl-CoA:aralkylamine N-acetyltransferase (EC 2.3.1.87), encoded by pcm:AY601_2531.
- Indole-3-acetamide + H2O -> NH3 + Indoleacetate in the cytosol. Indole Acetamide Hydrolase (EC 3.5.1.4), encoded by vei:Veis_0353 or scv:A4G25_08080 or lagg:B0E33_10030 or ruk:A4V00_09260.
- 2 3-Hydroxyanthranilate + 4 O2 -> 2 O2- + Cinnavalininate + 2 H2O2 + 2 H+ in the cytosol. Hydorogen-peroxide:hydrogen-peroxide oxidoreductase (EC 1.11.1.21, 1.11.1.6), encoded by abut:Ami103574_09170.
- 5-Hydroxyindoleacetaldehyde + H2O + NAD <-> 5-Hydroxyindoleacetate + NADH + 2 H+ in the cytosol. 5-Hydroxyindoleacetaldehyde:NAD+ oxidoreductase (EC 1.2.1.3), encoded by dov:DSCO28_43750.
- o-Aminomuconate + H2O -> 4-Oxalocrotonate + NH3 in the cytosol. 2-Aminomuconate Aminohydrolase (EC 3.5.99.5), encoded by sufl:FIL70_14010.
- N-Formylkynurenine + H2O <-> L-Kynurenine + Formate + H+ in the cytosol. Arylformamidase (EC 3.5.1.9), encoded by gfe:Gferi_13145.
- 5-Hydroxy-N-formylkynurenine + H2O <-> 5-Hydroxykynurenine + Formate + H+ in the cytosol. Aryl-formylamine amidohydrolase (EC 3.5.1.9), encoded by gfe:Gferi_13145.
- Formylanthranilate + H2O <-> Formate + H+ + Anthranilate in the cytosol. N-Formylanthranilate amidohydrolase (EC 3.5.1.9), encoded by gfe:Gferi_13145.

Subsystem: Tryptophan metabolism